# Alanine, aspartate and glutamate metabolism - Agaricus bisporus var. burnettii JB137-S8
KEGG pathway abp00250
Organism: Agaricus bisporus var. burnettii JB137-S8 (Eukaryotes > Fungi > Basidiomycetes > Agaricomycetes)
Genes are placed on KEGG's reference pathway by orthology. The organism may not use every step.
Class: Metabolism > Amino acid metabolism

GABA (gamma-Aminobutyrate) shunt (module M00027, complete in this genome)
1) L-Glutamate => 4-Aminobutanoate. L-Glutamate <=> 4-Aminobutanoate + CO2 (R00261, EC 4.1.1.15). Catalysed by glutamate decarboxylase: AGABI1DRAFT_116163 (AGABI1DRAFT116163), AGABI1DRAFT_118390 (AGABI1DRAFT118390).
2) 4-Aminobutanoate <=> Succinate semialdehyde. 4-Aminobutanoate + 2-Oxoglutarate <=> Succinate semialdehyde + L-Glutamate (R01648, EC 2.6.1.19). Catalysed by 4-aminobutyrate aminotransferase: AGABI1DRAFT_114790 (AGABI1DRAFT114790).
3) Succinate semialdehyde => Succinate. Succinate semialdehyde + NAD+ + H2O <=> Succinate + NADH + H+ (R00713, EC 1.2.1.16). Catalysed by succinate-semialdehyde dehydrogenase / glutarate-semialdehyde dehydrogenase: AGABI1DRAFT_113228 (AGABI1DRAFT113228). Alternatively: Succinate semialdehyde + NADP+ + H2O <=> Succinate + NADPH + H+ (R00714, EC 1.2.1.16, 1.2.1.79). Catalysed by succinate-semialdehyde dehydrogenase / glutarate-semialdehyde dehydrogenase: AGABI1DRAFT_113228.

Further reactions
L-Glutamate <=> Ammonia + 2-Oxoglutarate. L-Glutamate + NAD+ + H2O <=> 2-Oxoglutarate + Ammonia + NADH + H+ (R00243, EC 1.4.1.2). Catalysed by glutamate dehydrogenase: AGABI1DRAFT_113776 (AGABI1DRAFT113776).
L-Glutamine + 2-Oxoglutarate => L-Glutamate. 2 L-Glutamate + NAD+ <=> L-Glutamine + 2-Oxoglutarate + NADH + H+ (R00093, EC 1.4.1.14). Catalysed by glutamate synthase (NADH): AGABI1DRAFT_104661 (AGABI1DRAFT104661).
L-Glutamate <=> Ammonia + 2-Oxoglutarate. L-Glutamate + NADP+ + H2O <=> 2-Oxoglutarate + Ammonia + NADPH + H+ (R00248, EC 1.4.1.4). Catalysed by glutamate dehydrogenase (NADP+): AGABI1DRAFT_115791 (AGABI1DRAFT115791).
L-Glutamate => L-Glutamine. ATP + L-Glutamate + Ammonia <=> ADP + Orthophosphate + L-Glutamine (R00253, EC 6.3.1.2). Catalysed by glutamine synthetase: AGABI1DRAFT_111081 (AGABI1DRAFT111081), AGABI1DRAFT_113332 (AGABI1DRAFT113332).
L-Glutamine => Ammonia + L-Glutamate. L-Glutamine + H2O <=> L-Glutamate + Ammonia (R00256, EC 6.3.5.5). Catalysed by carbamoyl-phosphate synthase large subunit: AGABI1DRAFT_112807 (AGABI1DRAFT112807); carbamoyl-phosphate synthase small subunit: AGABI1DRAFT_37402 (AGABI1DRAFT37402); carbamoyl-phosphate synthase / aspartate carbamoyltransferase: AGABI1DRAFT_122679 (AGABI1DRAFT122679).
L-Glutamine => Carbamoyl phosphate. 2 ATP + L-Glutamine + HCO3- + H2O <=> 2 ADP + Orthophosphate + L-Glutamate + Carbamoyl phosphate (R00575, EC 6.3.5.5). Catalysed by carbamoyl-phosphate synthase large subunit: AGABI1DRAFT_112807; carbamoyl-phosphate synthase small subunit: AGABI1DRAFT_37402; carbamoyl-phosphate synthase / aspartate carbamoyltransferase: AGABI1DRAFT_122679.
2-Oxoglutaramate => 2-Oxoglutarate. 2-Oxoglutaramate + H2O <=> 2-Oxoglutarate + Ammonia (R00269, EC 3.5.1.3). Catalysed by omega-amidase: AGABI1DRAFT_115298 (AGABI1DRAFT115298), AGABI1DRAFT_82630 (AGABI1DRAFT82630).
L-Glutamine => D-Glucosamine 6-phosphate. L-Glutamine + D-Fructose 6-phosphate <=> L-Glutamate + D-Glucosamine 6-phosphate (R00768, EC 2.6.1.16). Catalysed by glutamine---fructose-6-phosphate transaminase (isomerizing): AGABI1DRAFT_115602 (AGABI1DRAFT115602).
L-Glutamine => 5-Phosphoribosylamine. 5-Phosphoribosylamine + Diphosphate + L-Glutamate <=> L-Glutamine + 5-Phospho-alpha-D-ribose 1-diphosphate + H2O (R01072, EC 2.4.2.14). Catalysed by amidophosphoribosyltransferase: AGABI1DRAFT_111047 (AGABI1DRAFT111047).
(S)-1-Pyrroline-5-carboxylate <=> L-Glutamate. (S)-1-Pyrroline-5-carboxylate + NAD+ + 2 H2O <=> L-Glutamate + NADH + H+ (R00707, EC 1.2.1.88). Catalysed by 1-pyrroline-5-carboxylate dehydrogenase: AGABI1DRAFT_113106 (AGABI1DRAFT113106).
(S)-1-Pyrroline-5-carboxylate <=> L-Glutamate. (S)-1-Pyrroline-5-carboxylate + NADP+ + 2 H2O <=> L-Glutamate + NADPH + H+ (R00708, EC 1.2.1.88). Catalysed by 1-pyrroline-5-carboxylate dehydrogenase: AGABI1DRAFT_113106.
L-Alanine <=> Pyruvate. L-Alanine + 2-Oxoglutarate <=> Pyruvate + L-Glutamate (R00258, EC 2.6.1.2). Catalysed by alanine transaminase: AGABI1DRAFT_86113 (AGABI1DRAFT86113).
L-Alanine => Pyruvate. L-Alanine + Glyoxylate <=> Pyruvate + Glycine (R00369, EC 2.6.1.44). Catalysed by alanine-glyoxylate transaminase / serine-glyoxylate transaminase / serine-pyruvate transaminase: AGABI1DRAFT_132065 (AGABI1DRAFT132065), AGABI1DRAFT_83342 (AGABI1DRAFT83342).
2-Oxosuccinamate => Oxaloacetate. 2-Oxosuccinamate + H2O <=> Oxaloacetate + Ammonia (R00348, EC 3.5.1.3). Catalysed by omega-amidase: AGABI1DRAFT_115298, AGABI1DRAFT_82630.
L-Aspartate <=> Oxaloacetate. L-Aspartate + 2-Oxoglutarate <=> Oxaloacetate + L-Glutamate (R00355, EC 2.6.1.1). Catalysed by aspartate aminotransferase, cytoplasmic: AGABI1DRAFT_111350 (AGABI1DRAFT111350); aspartate aminotransferase, mitochondrial: AGABI1DRAFT_110435 (AGABI1DRAFT110435).
L-Asparagine => L-Aspartate. L-Asparagine + H2O <=> L-Aspartate + Ammonia (R00485, EC 3.5.1.1). Catalysed by L-asparaginase / beta-aspartyl-peptidase: AGABI1DRAFT_112578 (AGABI1DRAFT112578).
L-Aspartate <=> L-Asparagine. ATP + L-Aspartate + L-Glutamine + H2O <=> AMP + Diphosphate + L-Asparagine + L-Glutamate (R00578, EC 6.3.5.4). Catalysed by asparagine synthase (glutamine-hydrolysing): AGABI1DRAFT_68665 (AGABI1DRAFT68665).
L-Aspartate => N6-(1,2-Dicarboxyethyl)-AMP. GTP + IMP + L-Aspartate <=> GDP + Orthophosphate + N6-(1,2-Dicarboxyethyl)-AMP (R01135, EC 6.3.4.4). Catalysed by adenylosuccinate synthase: AGABI1DRAFT_106065 (AGABI1DRAFT106065).
N6-(1,2-Dicarboxyethyl)-AMP => Fumarate. N6-(1,2-Dicarboxyethyl)-AMP <=> Fumarate + AMP (R01083, EC 4.3.2.2). Catalysed by adenylosuccinate lyase: AGABI1DRAFT_78333 (AGABI1DRAFT78333).
L-Aspartate => N-Carbamoyl-L-aspartate. Carbamoyl phosphate + L-Aspartate <=> Orthophosphate + N-Carbamoyl-L-aspartate (R01397, EC 2.1.3.2). Catalysed by carbamoyl-phosphate synthase / aspartate carbamoyltransferase: AGABI1DRAFT_122679.
L-Aspartate => N-(L-Arginino)succinate. ATP + L-Citrulline + L-Aspartate <=> AMP + Diphosphate + N-(L-Arginino)succinate (R01954, EC 6.3.4.5). Catalysed by argininosuccinate synthase: AGABI1DRAFT_98560 (AGABI1DRAFT98560).
N-(L-Arginino)succinate => Fumarate. N-(L-Arginino)succinate <=> Fumarate + L-Arginine (R01086, EC 4.3.2.1). Catalysed by argininosuccinate lyase: AGABI1DRAFT_111353 (AGABI1DRAFT111353).

Modules complete in this genome
GABA (gamma-Aminobutyrate) shunt (M00027)
